Propanoate metabolism - Clostridium autoethanogenum
KEGG pathway cah00640
Organism: Clostridium autoethanogenum (Prokaryotes > Bacteria > Clostridia > Clostridium)
Derived from the reference map by orthology, which does not show that the pathway is active here.
Class: Metabolism > Carbohydrate metabolism

## Reactions
Propanoyl phosphate <=> Propanoyl-CoA. Propanoyl-CoA + Orthophosphate <=> Propanoyl phosphate + CoA (R00921, EC 2.3.1.8). Catalysed by phosphate acetyltransferase: pta (CAETHG_3358); putative phosphotransacetylase: CAETHG_1818, CAETHG_3288.
Enzyme N6-(dihydrolipoyl)lysine => Enzyme N6-(lipoyl)lysine. Enzyme N6-(dihydrolipoyl)lysine + NAD+ <=> Enzyme N6-(lipoyl)lysine + NADH + H+ (R07618, EC 1.8.1.4). Catalysed by dihydrolipoyl dehydrogenase: lpdA (CAETHG_1613).
Propanoate <=> Propanoyl phosphate. ATP + Propanoate <=> ADP + Propanoyl phosphate (R01353, EC 2.7.2.1). Catalysed by acetate kinase: CAETHG_3359.
beta-Alanine <=> 3-Oxopropanoate. beta-Alanine + 2-Oxoglutarate <=> 3-Oxopropanoate + L-Glutamate (R00908, EC 2.6.1.120, 2.6.1.19). Catalysed by 4-aminobutyrate aminotransferase / (S)-3-amino-2-methylpropionate transaminase / 5-aminovalerate transaminase: CAETHG_0129; beta-alanine---2-oxoglutarate transaminase: CAETHG_1499.
Acetyl-CoA => Malonyl-CoA. ATP + Acetyl-CoA + HCO3- <=> ADP + Orthophosphate + Malonyl-CoA (R00742, EC 6.4.1.2). Catalysed by acetyl-CoA carboxylase, biotin carboxylase subunit: CAETHG_2042; acetyl-CoA carboxylase carboxyl transferase subunit alpha: CAETHG_2040; acetyl-CoA carboxylase carboxyl transferase subunit beta: accD (CAETHG_2041); acetyl-CoA carboxylase biotin carboxyl carrier protein: accB (CAETHG_2044).
Glycerone phosphate => Methylglyoxal. Glycerone phosphate <=> Methylglyoxal + Orthophosphate (R01016, EC 4.2.3.3). Catalysed by methylglyoxal synthase: mgsA (CAETHG_2822).
Hydroxyacetone => Propane-1,2-diol. Propane-1,2-diol + NAD+ <=> Hydroxyacetone + NADH + H+ (R10717, EC 1.1.1.6). Catalysed by glycerol dehydrogenase: CAETHG_0738.
(S)-Lactaldehyde <=> Methylglyoxal. (S)-Lactaldehyde + NADP+ <=> Methylglyoxal + NADPH + H+ (R02260, EC 1.1.1.283). Catalysed by methylglyoxal/glyoxal reductase: CAETHG_3890.
(S)-Lactaldehyde <=> Methylglyoxal. (S)-Lactaldehyde + NAD+ <=> Methylglyoxal + NADH + H+ (R10715, EC 1.1.1.6). Catalysed by glycerol dehydrogenase: CAETHG_0738.
